Protein glycosylation in Anopheles gambiae

Class: Protein modification. Proteins placed by automatic annotation (unreviewed entries).

Member: alpha-1,3-mannosyl-glycoprotein 2-beta-N-acetylglucosaminyltransferase (EC 2.4.1.101). Genes: AGAP005347 (A0A1S4GP00)
  N(4)-(alpha-D-Man-(1->3)-[alpha-D-Man-(1->3)-[alpha-D-Man-(1->6)]-alpha-D-Man-(1->6)]-beta-D-Man-(1->4)-beta-D-GlcNAc-(1->4)-beta-D-GlcNAc)-L-asparaginyl-[protein] (N-glucan mannose isomer 5A1,2) + UDP-N-acetyl-alpha-D-glucosamine = N(4)-{beta-D-GlcNAc-(1->2)-alpha-D-Man-(1->3)-[alpha-D-Man-(1->3)-[alpha-D-Man-(1->6)]-alpha-D-Man-(1->6)]-beta-D-Man-(1->4)-beta-D-GlcNAc-(1->4)-beta-D-GlcNAc}-L-asparaginyl-[protein] + UDP + H(+) [RHEA:11456]
Member: alpha-1,6-mannosyl-glycoprotein 2-beta-N-acetylglucosaminyltransferase (EC 2.4.1.143). Genes: AGAP004397 (A0A1S4GKV3)
  an N(4)-{beta-D-GlcNAc-(1->2)-alpha-D-Man-(1->3)-[alpha-D-Man-(1->6)]-beta-D-Man-(1->4)-beta-D-GlcNAc-(1->4)-beta-D-GlcNAc}-L-asparaginyl-[protein] + UDP-N-acetyl-alpha-D-glucosamine = N(4)-{beta-D-GlcNAc-(1->2)-alpha-D-Man-(1->3)-[beta-D-GlcNAc-(1->2)-alpha-D-Man-(1->6)]-beta-D-Man-(1->4)-beta-D-GlcNAc-(1->4)-beta-D-GlcNAc}-L-asparaginyl-[protein] + UDP + H(+) [RHEA:12941]
Member: UDP-N-acetylglucosamine--dolichyl-phosphate N-acetylglucosaminephosphotransferase (EC 2.7.8.15). Genes: 1277824 (Q7Q406)
  a di-trans,poly-cis-dolichyl phosphate + UDP-N-acetyl-alpha-D-glucosamine = an N-acetyl-alpha-D-glucosaminyl-diphospho-di-trans,poly-cis-dolichol + UMP [RHEA:13289]
Member: dolichyldiphosphatase (EC 3.6.1.43). Genes: 1273294 (Q7QCK1)
  a di-trans,poly-cis-dolichyl diphosphate + H2O = a di-trans,poly-cis-dolichyl phosphate + phosphate + H(+) [RHEA:14385]
Member: dolichyl-phosphate-mannose--protein mannosyltransferase (EC 2.4.1.109). Genes: 1278880 (Q7Q222), AGAP003363 (A0A1S4GIF0), AGAP009112 (A0A1S4H0X0)
  a di-trans,poly-cis-dolichyl beta-D-mannosyl phosphate + L-seryl-[protein] = 3-O-(alpha-D-mannosyl)-L-seryl-[protein] + a di-trans,poly-cis-dolichyl phosphate + H(+) [RHEA:17377]
  a di-trans,poly-cis-dolichyl beta-D-mannosyl phosphate + L-threonyl-[protein] = 3-O-(alpha-D-mannosyl)-L-threonyl-[protein] + a di-trans,poly-cis-dolichyl phosphate + H(+) [RHEA:53396]
Member: dolichyl-phosphate beta-D-mannosyltransferase (EC 2.4.1.83). Genes: AGAP009866 (A0A1S4H331)
  a di-trans,poly-cis-dolichyl phosphate + GDP-alpha-D-mannose = a di-trans,poly-cis-dolichyl beta-D-mannosyl phosphate + GDP [RHEA:21184]
Member: dolichyl-diphosphooligosaccharide--protein glycotransferase (EC 2.4.99.18). Genes: 1271811 (Q7PS25), 1273566 (Q7QC12)
  a di-trans,poly-cis-dolichyl diphosphooligosaccharide + L-asparaginyl-[protein] = N(4)-(oligosaccharide-(1->4)-N-acetyl-beta-D-glucosaminyl-(1->4)-N-acetyl-beta-D-glucosaminyl)-L-asparaginyl-[protein] + a di-trans,poly-cis-dolichyl diphosphate + H(+) [RHEA:22980]
Member: galactosylgalactosylxylosylprotein 3-beta-glucuronosyltransferase (EC 2.4.1.135). Genes: 1281812 (Q7PXE6), 1273161 (Q7QCT9)
  3-O-(beta-D-galactosyl-(1->3)-beta-D-galactosyl-(1->4)-beta-D-xylosyl)-L-seryl-[protein] + UDP-alpha-D-glucuronate = 3-O-(beta-D-GlcA-(1->3)-beta-D-Gal-(1->3)-beta-D-Gal-(1->4)-beta-D-Xyl)-L-seryl-[protein] + UDP + H(+) [RHEA:24168]
Member: GDP-Man:Man1GlcNAc2-PP-dolichol alpha-1,3-mannosyltransferase (EC 2.4.1.132); GDP-Man:Man2GlcNAc2-PP-dolichol alpha-1,6-mannosyltransferase (EC 2.4.1.257). Genes: 1281939 (Q7PX63)
  a beta-D-Man-(1->4)-beta-D-GlcNAc-(1->4)-alpha-D-GlcNAc-diphospho-di-trans,poly-cis-dolichol + GDP-alpha-D-mannose = an alpha-D-Man-(1->3)-beta-D-Man-(1->4)-beta-D-GlcNAc-(1->4)-alpha-D-GlcNAc-diphospho-di-trans,poly-cis-dolichol + GDP + H(+) [RHEA:29515]
  an alpha-D-Man-(1->3)-beta-D-Man-(1->4)-beta-D-GlcNAc-(1->4)-alpha-D-GlcNAc-diphospho-di-trans,poly-cis-dolichol + GDP-alpha-D-mannose = an alpha-D-Man-(1->3)-[alpha-D-Man-(1->6)]-beta-D-Man-(1->4)-beta-D-GlcNAc-(1->4)-alpha-D-GlcNAc-diphospho-di-trans,poly-cis-dolichol + GDP + H(+) [RHEA:29519]
Member: GDP-Man:Man3GlcNAc2-PP-dolichol alpha-1,2-mannosyltransferase (EC 2.4.1.131). Genes: AGAP011324 (A0A1S4H6C1)
  an alpha-D-Man-(1->3)-[alpha-D-Man-(1->6)]-beta-D-Man-(1->4)-beta-D-GlcNAc-(1->4)-alpha-D-GlcNAc-diphospho-di-trans,poly-cis-dolichol + 2 GDP-alpha-D-mannose = an alpha-D-Man-(1->2)-alpha-D-Man-(1->2)-alpha-D-Man-(1->3)-[alpha-D-Man-(1->6)]-beta-D-Man-(1->4)-beta-D-GlcNAc-(1->4)-alpha-D-GlcNAc-diphospho-di-trans,poly-cis-dolichol + 2 GDP + 2 H(+) [RHEA:29523]
Member: polypeptide N-acetylgalactosaminyltransferase (EC 2.4.1.41). Genes: AGAP008613 (A0A1S4GYR0), AGAP011984 (A0A1S4H800), AGAP012414 (A0A1S4H976), AGAP029599 (A0A453Z0V7)
  L-threonyl-[protein] + UDP-N-acetyl-alpha-D-galactosamine = a 3-O-[N-acetyl-alpha-D-galactosaminyl]-L-threonyl-[protein] + UDP + H(+) [RHEA:52424]
  L-seryl-[protein] + UDP-N-acetyl-alpha-D-galactosamine = a 3-O-[N-acetyl-alpha-D-galactosaminyl]-L-seryl-[protein] + UDP + H(+) [RHEA:23956]
Member: ditrans,polycis-polyprenyl diphosphate synthase [(2E,6E)-farnesyl diphosphate specific] (EC 2.5.1.87). Genes: 3289675 (Q5TV29)
  n isopentenyl diphosphate + (2E,6E)-farnesyl diphosphate = a di-trans,poly-cis-polyprenyl diphosphate + n diphosphate [RHEA:53008]
Member: dolichyl-phosphate-mannose--protein mannosyltransferase (EC 2.4.1.109). Genes: 1273287 (Q7PGK7), AGAP010599 (A0A1S4H5F0), AGAP029482 (A0A453Z038)
  a di-trans,poly-cis-dolichyl beta-D-mannosyl phosphate + L-threonyl-[protein] = 3-O-(alpha-D-mannosyl)-L-threonyl-[protein] + a di-trans,poly-cis-dolichyl phosphate + H(+) [RHEA:53396]
  a di-trans,poly-cis-dolichyl beta-D-mannosyl phosphate + L-seryl-[protein] = 3-O-(alpha-D-mannosyl)-L-seryl-[protein] + a di-trans,poly-cis-dolichyl phosphate + H(+) [RHEA:17377]
Member. Genes: 1274219 (Q7QAS6)
  N(4)-(alpha-D-Man-(1->2)-alpha-D-Man-(1->2)-alpha-D-Man-(1->3)-[alpha-D-Man-(1->2)-alpha-D-Man-(1->3)-[alpha-D-Man-(1->2)-alpha-D-Man-(1->6)]-alpha-D-Man-(1->6)]-beta-D-Man-(1->4)-beta-D-GlcNAc-(1->4)-beta-D-GlcNAc)-L-asparaginyl-[protein] (N-glucan mannose isomer 9A1,2,3B1,2,3) + UDP-alpha-D-glucose = N(4)-(alpha-D-Glc-(1->3)-alpha-D-Man-(1->2)-alpha-D-Man-(1->2)-alpha-D-Man-(1->3)-[alpha-D-Man-(1->2)-alpha-D-Man-(1->3)-[alpha-D-Man-(1->2)-alpha-D-Man-(1->6)]-alpha-D-Man-(1->6)]-beta-D-Man-(1->4)-beta-D-GlcNAc-(1->4)-beta-D-GlcNAc)-L-asparaginyl-[protein] + UDP + H(+) [RHEA:61304]
Member: peptide-O-fucosyltransferase (EC 2.4.1.221). Genes: 1270600 (Q7QHS7)
  L-seryl-[protein] + GDP-beta-L-fucose = 3-O-(alpha-L-fucosyl)-L-seryl-[protein] + GDP + H(+) [RHEA:63644]
  L-threonyl-[protein] + GDP-beta-L-fucose = 3-O-(alpha-L-fucosyl)-L-threonyl-[protein] + GDP + H(+) [RHEA:70491]
Member: polyprenal reductase (EC 1.3.1.94). Genes: 1269733 (Q7PT30)
  a di-trans,poly-cis-dolichal + NADP(+) = a di-trans,poly-cis-polyprenal + NADPH + H(+) [RHEA:80727]
Other members. Genes: 4576788 (A0NDR0), 1279917 (Q5TNL1), 1280422 (Q7Q054), 1279594 (Q7Q0T4), 1278755 (Q7Q2B4), 1277437 (Q7Q4M9), 1276995 (Q7Q5K6), 1276912 (Q7Q5R0), 1274571 (Q7QA55), 1274265 (Q7QAN9), 1272432 (Q7QEH0), 1270158 (Q7QIK5), 1269588 (Q7QJS7), Q8ISM6, AGAP004375 (A0A1S4GLF5), AGAP004781 (A0A1S4GMR6), AGAP006881 (A0A1S4GTH2), AGAP008229 (A0A1S4GXN4), AGAP008285 (A0A1S4GXT7), AGAP009979 (A0A1S4H3D7), AGAP012256 (A0A1S4H8S6), AGAP028709 (A0A1S4HE28), AGAP028708 (A0A1S4HE74), AGAP029765 (A0A453Z132), AGAP029766 (A0A453Z133), AGAP029780 (A0A453Z145), AGAP029779 (A0A453Z147), AGAP029781 (A0A453Z148), pofut1 (A0ACM8PZG0)
